S-adenosylmethioninamine biosynthesis in Dokdonella koreensis DS-123

Class: Amine and polyamine biosynthesis. Proteins placed by automatic annotation (unreviewed entries).

Sub-pathway: S-adenosylmethioninamine from S-adenosyl-L-methionine
Step 1 of 1: adenosylmethionine decarboxylase (EC 4.1.1.50). Genes: speD (I596_2257, A0A160DUU0)
  S-adenosyl-L-methionine + H(+) = S-adenosyl 3-(methylsulfanyl)propylamine + CO2 [RHEA:15981]
